Alanine, aspartate and glutamate metabolism - Ramlibacter tataouinensis
KEGG pathway rta00250
Organism: Ramlibacter tataouinensis (Prokaryotes > Bacteria > Betaproteobacteria > Ramlibacter)
The steps and any description are KEGG's general ones. This genome's genes are matched to them by orthology.
Class: Metabolism > Amino acid metabolism

[Reactions]
* Succinate semialdehyde => Succinate. Succinate semialdehyde + NAD+ + H2O <=> Succinate + NADH + H+ (R00713, EC 1.2.1.16). Catalysed by succinate-semialdehyde dehydrogenase / glutarate-semialdehyde dehydrogenase: gabD (Rta_11430).
* Succinate semialdehyde => Succinate. Succinate semialdehyde + NADP+ + H2O <=> Succinate + NADPH + H+ (R00714, EC 1.2.1.16, 1.2.1.79). Catalysed by succinate-semialdehyde dehydrogenase / glutarate-semialdehyde dehydrogenase: gabD.
* L-Glutamate <=> Ammonia + 2-Oxoglutarate. L-Glutamate + NADP+ + H2O <=> 2-Oxoglutarate + Ammonia + NADPH + H+ (R00248, EC 1.4.1.13, 1.4.1.4). Catalysed by glutamate dehydrogenase (NADP+): gdhA (Rta_06080); glutamate synthase (NADPH) large chain: gltB (Rta_08100); glutamate synthase (NADPH) small chain: gtlD (Rta_08110).
* L-Glutamine + 2-Oxoglutarate => L-Glutamate. 2 L-Glutamate + NADP+ <=> L-Glutamine + 2-Oxoglutarate + NADPH + H+ (R00114, EC 1.4.1.13). Catalysed by glutamate synthase (NADPH) large chain: gltB; glutamate synthase (NADPH) small chain: gtlD.
* L-Glutamate => L-Glutamine. ATP + L-Glutamate + Ammonia <=> ADP + Orthophosphate + L-Glutamine (R00253, EC 6.3.1.2). Catalysed by glutamine synthetase: glnA (Rta_14420), Rta_17990, Rta_37590.
* L-Glutamine => Ammonia + L-Glutamate. L-Glutamine + H2O <=> L-Glutamate + Ammonia (R00256, EC 3.5.1.2, 6.3.5.5). Catalysed by glutaminase: Rta_06400; carbamoyl-phosphate synthase large subunit: carB (Rta_17600); carbamoyl-phosphate synthase small subunit: carA (Rta_17590).
* L-Glutamine => Carbamoyl phosphate. 2 ATP + L-Glutamine + HCO3- + H2O <=> 2 ADP + Orthophosphate + L-Glutamate + Carbamoyl phosphate (R00575, EC 6.3.5.5). Catalysed by carbamoyl-phosphate synthase large subunit: carB; carbamoyl-phosphate synthase small subunit: carA.
* L-Glutamine => D-Glucosamine 6-phosphate. L-Glutamine + D-Fructose 6-phosphate <=> L-Glutamate + D-Glucosamine 6-phosphate (R00768, EC 2.6.1.16). Catalysed by glutamine---fructose-6-phosphate transaminase (isomerizing): glmS (Rta_07630), Rta_29974.
* L-Glutamine => 5-Phosphoribosylamine. 5-Phosphoribosylamine + Diphosphate + L-Glutamate <=> L-Glutamine + 5-Phospho-alpha-D-ribose 1-diphosphate + H2O (R01072, EC 2.4.2.14). Catalysed by amidophosphoribosyltransferase: purF (Rta_10690).
* (S)-1-Pyrroline-5-carboxylate <=> L-Glutamate. (S)-1-Pyrroline-5-carboxylate + NAD+ + 2 H2O <=> L-Glutamate + NADH + H+ (R00707, EC 1.2.1.88). Catalysed by RHH-type transcriptional regulator, proline utilization regulon repressor / proline dehydrogenase / delta 1-pyrroline-5-carboxylate dehydrogenase: putA (Rta_04440).
* (S)-1-Pyrroline-5-carboxylate <=> L-Glutamate. (S)-1-Pyrroline-5-carboxylate + NADP+ + 2 H2O <=> L-Glutamate + NADPH + H+ (R00708, EC 1.2.1.88). Catalysed by RHH-type transcriptional regulator, proline utilization regulon repressor / proline dehydrogenase / delta 1-pyrroline-5-carboxylate dehydrogenase: putA.
* L-Alanine <=> Pyruvate. L-Alanine + 2-Oxoglutarate <=> Pyruvate + L-Glutamate (R00258, EC 2.6.1.2). Catalysed by alanine-synthesizing transaminase: Rta_24050.
* L-Alanine => Pyruvate. L-Alanine + Glyoxylate <=> Pyruvate + Glycine (R00369, EC 2.6.1.44). Catalysed by alanine-glyoxylate transaminase / serine-glyoxylate transaminase / serine-pyruvate transaminase: Rta_16260.
* L-Aspartate <=> Oxaloacetate. L-Aspartate + 2-Oxoglutarate <=> Oxaloacetate + L-Glutamate (R00355, EC 2.6.1.1). Catalysed by aspartate aminotransferase: aatA (Rta_29290).
* L-Aspartate => Oxaloacetate. L-Aspartate + H2O + Oxygen <=> Oxaloacetate + Ammonia + Hydrogen peroxide (R00357, EC 1.4.3.16). Catalysed by L-aspartate oxidase: nadB (Rta_30670).
* L-Asparagine => L-Aspartate. L-Asparagine + H2O <=> L-Aspartate + Ammonia (R00485, EC 3.5.1.1). Catalysed by L-asparaginase: Rta_01470, Rta_21980.
* L-Aspartate => Fumarate. L-Aspartate <=> Fumarate + Ammonia (R00490, EC 4.3.1.1). Catalysed by aspartate ammonia-lyase: aspA (Rta_09360).
* L-Aspartate <=> D-Aspartate (R00491, EC 5.1.1.13). Catalysed by aspartate racemase: Rta_14030, Rta_27330.
* L-Aspartate <=> L-Asparagine. ATP + L-Aspartate + L-Glutamine + H2O <=> AMP + Diphosphate + L-Asparagine + L-Glutamate (R00578, EC 6.3.5.4). Catalysed by asparagine synthase (glutamine-hydrolysing): Rta_34230.
* L-Aspartate => N6-(1,2-Dicarboxyethyl)-AMP. GTP + IMP + L-Aspartate <=> GDP + Orthophosphate + N6-(1,2-Dicarboxyethyl)-AMP (R01135, EC 6.3.4.4). Catalysed by adenylosuccinate synthase: purA (Rta_19050).
* N6-(1,2-Dicarboxyethyl)-AMP => Fumarate. N6-(1,2-Dicarboxyethyl)-AMP <=> Fumarate + AMP (R01083, EC 4.3.2.2). Catalysed by adenylosuccinate lyase: purB (Rta_37250).
* L-Aspartate => N-Carbamoyl-L-aspartate. Carbamoyl phosphate + L-Aspartate <=> Orthophosphate + N-Carbamoyl-L-aspartate (R01397, EC 2.1.3.2). Catalysed by aspartate carbamoyltransferase catalytic subunit: pyrB (Rta_34080).
* L-Aspartate => N-(L-Arginino)succinate. ATP + L-Citrulline + L-Aspartate <=> AMP + Diphosphate + N-(L-Arginino)succinate (R01954, EC 6.3.4.5). Catalysed by argininosuccinate synthase: argG (Rta_10600).
* N-(L-Arginino)succinate => Fumarate. N-(L-Arginino)succinate <=> Fumarate + L-Arginine (R01086, EC 4.3.2.1). Catalysed by argininosuccinate lyase: argH (Rta_28770).
